A KEGG organism pathway
Organism: Ensifer sp. PDNC004 (Prokaryotes > Bacteria > Alphaproteobacteria > Ensifer)
Derived from the reference map by orthology, which does not show that the pathway is active here.

Reactions
  L-Tyrosine <=> 3-(4-Hydroxyphenyl)pyruvate. L-Tyrosine + 2-Oxoglutarate <=> 3-(4-Hydroxyphenyl)pyruvate + L-Glutamate (R00734, EC 2.6.1.1, 2.6.1.57, 2.6.1.9). Catalysed by aspartate aminotransferase: JVX98_22800, JVX98_28015; histidinol-phosphate aminotransferase: JVX98_16690, JVX98_22900, JVX98_25905; aromatic-amino-acid transaminase: JVX98_20980.
  Prephenate => 3-(4-Hydroxyphenyl)pyruvate. Prephenate + NAD+ <=> 3-(4-Hydroxyphenyl)pyruvate + CO2 + NADH + H+ (R01728, EC 1.3.1.12). Catalysed by cyclohexadieny/prephenate dehydrogenase: JVX98_25910.

Name of this pathway: Novobiocin biosynthesis - Ensifer sp. PDNC004
KEGG pathway enp00401
Class: Metabolism > Biosynthesis of other secondary metabolites
